One subsystem of EMBL GEMs Saccharibacillus kuerlensis DSM 22868, a genome-scale metabolic model of Saccharibacillus kuerlensis DSM 22868: 6 reactions and 5 genes.
The model file names no subsystems; reactions are grouped by the subsystem or pathway that their identifiers have in BiGG, VMH, KEGG or MetaCyc, so a group may be only a fragment of its pathway.

reaction | equation | compartment | EC | gene rule | PMID
L-alanyl-gamma-L-glutamate peptidase | L-alanine-L-glutamate + H2O => L-Alanine + L-Glutamate | cytosol | 3.4.13.18 | WP_018977574.1 | -
Murein L,D-endopeptidase (murein3px3p) (periplasm) | H2O + Two disacharide linked murein units, tripeptide crosslinked tripeptide (A2pm->A2pm) (middle of chain) => Two linked disacharide tripeptide murein units (uncrosslinked, middle of chain) | periplasm | - | WP_018974981.1 or WP_018977734.1 | -
Murein lytic transglycosylase (murein3p3p) (periplasm) | Two linked disacharide tripeptide murein units (uncrosslinked, middle of chain) => 2 N-Acetyl-D-glucosamine(anhydrous)N-Acetylmuramyl-tripeptide | periplasm | - | WP_018975322.1 or WP_083923491.1 | -
N-Acetyl-D-glucosamine(anhydrous)N-Acetylmuramyl-tripeptide amidase (periplasm) | N-Acetyl-D-glucosamine(anhydrous)N-Acetylmuramyl-tripeptide + H2O => L-alanine-D-glutamate-meso-2,6-diaminoheptanedioate + N-Acetyl-D-glucosamine(anhydrous)N-Acetylmuramic acid | periplasm | - | - | -
Murein lytic transglycosylase (murein4p4p) (periplasm) | Two linked disacharide tetrapeptide murein units (uncrosslinked, middle of chain) => 2 N-Acetyl-D-glucosamine(anhydrous)N-Acetylmuramyl-tetrapeptide | periplasm | - | WP_018975322.1 or WP_083923491.1 | -
N-Acetyl-D-glucosamine(anhydrous)N-Acetylmuramyl-tetrapeptide L,D-carboxypeptidase (periplasmic) | N-Acetyl-D-glucosamine(anhydrous)N-Acetylmuramyl-tetrapeptide + H2O => D-Alanine + N-Acetyl-D-glucosamine(anhydrous)N-Acetylmuramyl-tripeptide | periplasm | - | - | -

Subsystem: Murein Recycling